# Corynebacterium bovis DSM 20582 = CIP 54.80

Carbohydrate-active enzymes of this genome, by CAZy family (locus or protein name [GenBank protein]).
Taxonomy ID: 927655
Lineage: cellular organisms; Bacteria; Bacillati; Actinomycetota; Actinomycetes; Mycobacteriales; Corynebacteriaceae; Corynebacterium; Corynebacterium bovis
Glycoside Hydrolases (GH) in 13 proteins; GlycosylTransferases (GT) in 21 proteins; Carbohydrate Esterases (CE) in 5 proteins

GH2
  CBOVI_03050 (EbgA) [WJY77147.1]
GH3
  CBOVI_09595 [WJY78405.1]
GH25
  CBOVI_10055 (AcM) [WJY78494.1]
GH26
  CBOVI_00460 (CelH) [WJY76644.1]
GH32
  CBOVI_03745 [WJY77283.1]
GH65
  CBOVI_01410 (TreP) [WJY76826.1]
GH76
  CBOVI_09335 (fragment) [WJY78354.1]
GH184
  CBOVI_10645 (Ripa2) [WJY78611.1]
GHnc
  CBOVI_09860 [WJY78458.1]
  CBOVI_05075 (Rpfa1) [WJY77536.1]
  CBOVI_03200 (Rpf2) [WJY77177.1]
  CBOVI_08330 (Rpfa2) [WJY78164.1]
  CBOVI_03375 [WJY77211.1]
GT1
  CBOVI_00235 [WJY76599.1]
GT2
  CBOVI_10240 (Glft2) [WJY78530.1]
  CBOVI_09790 (Glft1) [WJY78444.1]
  CBOVI_01360 [WJY76816.1]
  CBOVI_02720 (WbbL) [WJY77083.1]
  CBOVI_05800 [WJY77679.1]
  CBOVI_01365 (WbbD) [WJY76817.1]
GT4
  CBOVI_01470 (MshA) [WJY76838.1]
  CBOVI_01700 (MgtA) [WJY76884.1]
  CBOVI_05115 (PimA) [WJY77544.1]
GT20
  CBOVI_08685 (OtsA) [WJY78226.1]
GT28
  CBOVI_06640 (MurG) [WJY77840.1]
GT39
  CBOVI_03160 (PmT) [WJY77169.1]
GT51
  CBOVI_01190 (PbpF) [WJY76783.1]
  CBOVI_10395 (Pona1) [WJY78561.1]
GT53
  CBOVI_10030 (EmbC) [WJY78489.1]
GT85
  CBOVI_10025 (AftA) [WJY78488.1]
GT87
  CBOVI_00485 [WJY76649.1]
  CBOVI_06745 [WJY77861.1]
  CBOVI_08210 [WJY78140.1]
GT119
  CBOVI_00140 (Ftsw1) [WJY76581.1]
CE1
  CBOVI_09775 (Fbpa2) [WJY78441.1]
  CBOVI_09770 (FbpB) [WJY78440.1]
CE9
  CBOVI_08075 (NagA) [WJY78114.1]
CE14
  CBOVI_03480 (McA) [WJY77230.1]
  CBOVI_03690 (MshB) [WJY77272.1]